A KEGG organism pathway
Organism: Anaerolineaceae bacterium oral taxon 439 (Prokaryotes > Bacteria > Chloroflexota > unclassified Anaerolineaceae)
Derived from the reference map by orthology, which does not show that the pathway is active here.

Reaction sequence 1
1. Pyruvate => (S)-2-Acetolactate. (S)-2-Acetolactate + CO2 <=> 2 Pyruvate (R00226, EC 2.2.1.6). Catalysed by acetolactate synthase I/II/III large subunit: BEQ56_12140; acetolactate synthase I/III small subunit: BEQ56_12135.
2. (S)-2-Acetolactate <=> 3-Hydroxy-3-methyl-2-oxobutanoic acid (R05071, EC 1.1.1.86). Catalysed by ketol-acid reductoisomerase: BEQ56_12130.
3. 3-Hydroxy-3-methyl-2-oxobutanoic acid <=> (R)-2,3-Dihydroxy-3-methylbutanoate. (R)-2,3-Dihydroxy-3-methylbutanoate + NADP+ <=> 3-Hydroxy-3-methyl-2-oxobutanoic acid + NADPH + H+ (R04440, EC 1.1.1.86). Catalysed by ketol-acid reductoisomerase: BEQ56_12130.
  Alternative to steps 2-3: (S)-2-Acetolactate => (R)-2,3-Dihydroxy-3-methylbutanoate. (R)-2,3-Dihydroxy-3-methylbutanoate + NADP+ <=> (S)-2-Acetolactate + NADPH + H+ (R04439, EC 1.1.1.86). Catalysed by ketol-acid reductoisomerase: BEQ56_12130.
4. (R)-2,3-Dihydroxy-3-methylbutanoate => 3-Methyl-2-oxobutanoic acid. (R)-2,3-Dihydroxy-3-methylbutanoate <=> 3-Methyl-2-oxobutanoic acid + H2O (R04441, EC 4.2.1.9). Catalysed by dihydroxy-acid dehydratase: BEQ56_12125.
5. 3-Methyl-2-oxobutanoic acid => L-Valine. L-Valine + 2-Oxoglutarate <=> 3-Methyl-2-oxobutanoic acid + L-Glutamate (R01214, EC 2.6.1.42). Catalysed by branched-chain amino acid aminotransferase: BEQ56_08465, BEQ56_02175, BEQ56_08145.
6. New starting compound: 2-Oxobutanoate => (S)-2-Aceto-2-hydroxybutanoate. Pyruvate + 2-Oxobutanoate <=> (S)-2-Aceto-2-hydroxybutanoate + CO2 (R08648, EC 2.2.1.6). Catalysed by acetolactate synthase I/II/III large subunit: BEQ56_12140; acetolactate synthase I/III small subunit: BEQ56_12135.
7. (S)-2-Aceto-2-hydroxybutanoate <=> (R)-3-Hydroxy-3-methyl-2-oxopentanoate (R05069, EC 1.1.1.86). Catalysed by ketol-acid reductoisomerase: BEQ56_12130.
8. (R)-3-Hydroxy-3-methyl-2-oxopentanoate <=> (R)-2,3-Dihydroxy-3-methylpentanoate. (R)-2,3-Dihydroxy-3-methylpentanoate + NADP+ <=> (R)-3-Hydroxy-3-methyl-2-oxopentanoate + NADPH + H+ (R05068, EC 1.1.1.86). Catalysed by ketol-acid reductoisomerase: BEQ56_12130.
9. (R)-2,3-Dihydroxy-3-methylpentanoate => (S)-3-Methyl-2-oxopentanoic acid. (R)-2,3-Dihydroxy-3-methylpentanoate <=> (S)-3-Methyl-2-oxopentanoic acid + H2O (R05070, EC 4.2.1.9). Catalysed by dihydroxy-acid dehydratase: BEQ56_12125.
10. (S)-3-Methyl-2-oxopentanoic acid => L-Isoleucine. L-Isoleucine + 2-Oxoglutarate <=> (S)-3-Methyl-2-oxopentanoic acid + L-Glutamate (R02199, EC 2.6.1.42). Catalysed by branched-chain amino acid aminotransferase: BEQ56_08465, BEQ56_02175, BEQ56_08145.

Reaction sequence 2
1. 3-Methyl-2-oxobutanoic acid + Acetyl-CoA => alpha-Isopropylmalate. alpha-Isopropylmalate + CoA <=> Acetyl-CoA + 3-Methyl-2-oxobutanoic acid + H2O (R01213, EC 2.3.3.13). Catalysed by 2-isopropylmalate synthase: BEQ56_07015.
2. alpha-Isopropylmalate <=> (2R,3S)-3-Isopropylmalate. alpha-Isopropylmalate <=> 2-Isopropylmaleate + H2O (R03968, EC 4.2.1.33). Catalysed by 3-isopropylmalate/(R)-2-methylmalate dehydratase large subunit: BEQ56_07020; 3-isopropylmalate/(R)-2-methylmalate dehydratase small subunit: BEQ56_07025. Then: (2R,3S)-3-Isopropylmalate <=> 2-Isopropylmaleate + H2O (R04001, EC 4.2.1.33). Catalysed by 3-isopropylmalate/(R)-2-methylmalate dehydratase large subunit: BEQ56_07020; 3-isopropylmalate/(R)-2-methylmalate dehydratase small subunit: BEQ56_07025.
3. (2R,3S)-3-Isopropylmalate => 4-Methyl-2-oxopentanoate. (2R,3S)-3-Isopropylmalate + NAD+ <=> (2S)-2-Isopropyl-3-oxosuccinate + NADH + H+ (R04426, EC 1.1.1.85). Catalysed by 3-isopropylmalate dehydrogenase: BEQ56_07030. Then: 4-Methyl-2-oxopentanoate + CO2 <=> (2S)-2-Isopropyl-3-oxosuccinate (R01652). Non-enzymatic.

Reaction sequence 3 (genes listed for only part of it)
1. Pyruvate => (R)-2-Methylmalate. Reaction R07399. No gene is listed for this step.
2. (R)-2-Methylmalate => 2-Methylmaleate. (R)-2-Methylmalate <=> 2-Methylmaleate + H2O (R03896, EC 4.2.1.35). Catalysed by 3-isopropylmalate/(R)-2-methylmalate dehydratase large subunit: BEQ56_07020; 3-isopropylmalate/(R)-2-methylmalate dehydratase small subunit: BEQ56_07025.
3. 2-Methylmaleate => D-erythro-3-Methylmalate. 2-Methylmaleate + H2O <=> D-erythro-3-Methylmalate (R03898, EC 4.2.1.35). Catalysed by 3-isopropylmalate/(R)-2-methylmalate dehydratase large subunit: BEQ56_07020; 3-isopropylmalate/(R)-2-methylmalate dehydratase small subunit: BEQ56_07025.
4. D-erythro-3-Methylmalate => 2-Oxobutanoate. 2-Oxobutanoate + CO2 + NADH + H+ <=> D-erythro-3-Methylmalate + NAD+ (R00994, EC 1.1.1.85). Catalysed by 3-isopropylmalate dehydrogenase: BEQ56_07030.

Further reactions
  L-Threonine => 2-Oxobutanoate. L-Threonine <=> 2-Oxobutanoate + Ammonia (R00996, EC 4.3.1.19). Catalysed by threonine dehydratase: BEQ56_06255.
  L-Leucine <=> 4-Methyl-2-oxopentanoate. L-Leucine + 2-Oxoglutarate <=> 4-Methyl-2-oxopentanoate + L-Glutamate (R01090, EC 2.6.1.42). Catalysed by branched-chain amino acid aminotransferase: BEQ56_08465, BEQ56_02175, BEQ56_08145.

This pathway is Valine, leucine and isoleucine biosynthesis - Anaerolineaceae bacterium oral taxon 439.
KEGG pathway abao00290
Class: Metabolism > Amino acid metabolism

Modules complete in this genome
  Valine/isoleucine biosynthesis, pyruvate => valine / 2-oxobutanoate => isoleucine (M00019)
  Isoleucine biosynthesis, threonine => 2-oxobutanoate => isoleucine (M00570)
  Leucine biosynthesis, 2-oxoisovalerate => 2-oxoisocaproate (M00432)
